Pathway: Biotin metabolism - Desulfurivibrio alkaliphilus
KEGG pathway dak00780
Organism: Desulfurivibrio alkaliphilus (Prokaryotes > Bacteria > Thermodesulfobacteriota > Desulfurivibrio)
Derived from the reference map by orthology, which does not show that the pathway is active here.
Class: Metabolism > Metabolism of cofactors and vitamins

Biotin (vitamin H or vitamin B7) is the essential cofactor of biotin-dependent carboxylases, such as pyruvate carboxylase and acetyl-CoA carboxylase. Mammals cannot synthesize biotin, while in bacteria, fungi, and plants it is synthesized from pimelate thioester through different pathways. In E. coli and many organisms, pimelate thioester is derived from malonyl-ACP. The pathway starts with the methylation to malonyl-ACP methyl ester, followed by the fatty acid chain elongation cycle to form pimeloyl-ACP methyl ester, which is then demethylated to form pimeloyl-ACP. Pimeloyl-ACP is converted to biotin through the final four steps in the biotin bicyclic ring assembly, which are conserved among biotin-producing organisms. In B. subtilis, biotin is derived from pimeloyl-ACP formed by oxidative cleavage of long-chain acyl-ACPs. Some bacteria synthesize biotin from pimeloyl-CoA derived from pimelate. Biotin is covalently attached to biotin-dependent carboxylase by biotin protein ligase, also known as holocarboxylase synthase in mammals, to form an active holocarboxylase. After degradation of the biotinylated carboxylase into biocytin, it is further degraded by biotinidase to release free biotin, which is recycled in holocarboxylase synthesis. Biotin is catabolized by beta-oxidation of the valeric acid side chain or oxidation of sulfur in the heterocyclic ring.

Biotin biosynthesis, pimeloyl-ACP/CoA => biotin (module M00123, complete in this genome):
1. Pimeloyl-[acyl-carrier protein] => 8-Amino-7-oxononanoate. Pimeloyl-[acyl-carrier protein] + L-Alanine <=> 8-Amino-7-oxononanoate + Acyl-carrier protein + CO2 (R10124, EC 2.3.1.47). Catalysed by 8-amino-7-oxononanoate synthase: DaAHT2_1534.
2. New starting compound: Pimeloyl-CoA => 8-Amino-7-oxononanoate. Pimeloyl-CoA + L-Alanine <=> 8-Amino-7-oxononanoate + CoA + CO2 (R03210, EC 2.3.1.47). Catalysed by 8-amino-7-oxononanoate synthase: DaAHT2_1534.
3. 8-Amino-7-oxononanoate => 7,8-Diaminononanoate. S-Adenosyl-L-methionine + 8-Amino-7-oxononanoate <=> S-Adenosyl-4-methylthio-2-oxobutanoate + 7,8-Diaminononanoate (R03231, EC 2.6.1.62). Catalysed by adenosylmethionine---8-amino-7-oxononanoate aminotransferase: DaAHT2_2561.
4. 7,8-Diaminononanoate => Dethiobiotin. ATP + 7,8-Diaminononanoate + CO2 <=> ADP + Orthophosphate + Dethiobiotin (R03182, EC 6.3.3.3). Catalysed by dethiobiotin synthetase: DaAHT2_2228.
5. Dethiobiotin => Biotin. Dethiobiotin + Sulfur donor + 2 S-Adenosyl-L-methionine + 2 e- + 2 H+ <=> Biotin + 2 L-Methionine + 2 5'-Deoxyadenosine (R01078, EC 2.8.1.6). Catalysed by biotin synthase: DaAHT2_1535.

Pimeloyl-ACP biosynthesis, BioC-BioH pathway, malonyl-ACP => pimeloyl-ACP (module M00572, partly present):
1. Malonyl-[acyl-carrier protein] => Malonyl-[acp] methyl ester. Reaction R09543. No gene is listed for this step.
2. Malonyl-[acp] methyl ester => 3-Ketoglutaryl-[acp] methyl ester. Malonyl-[acp] methyl ester + Malonyl-[acyl-carrier protein] <=> 3-Ketoglutaryl-[acp] methyl ester + CO2 + Acyl-carrier protein (R10115, EC 2.3.1.179, 2.3.1.41). Catalysed by 3-oxoacyl-[acyl-carrier-protein] synthase I: DaAHT2_1136; 3-oxoacyl-[acyl-carrier-protein] synthase II: DaAHT2_1284, DaAHT2_1113, DaAHT2_1134, DaAHT2_1122.
3. 3-Ketoglutaryl-[acp] methyl ester => 3-Hydroxyglutaryl-[acp] methyl ester. 3-Ketoglutaryl-[acp] methyl ester + NADPH + H+ <=> 3-Hydroxyglutaryl-[acp] methyl ester + NADP+ (R10116, EC 1.1.1.100). Catalysed by 3-oxoacyl-[acyl-carrier protein] reductase: DaAHT2_1286, DaAHT2_1120, DaAHT2_1691.
4. 3-Hydroxyglutaryl-[acp] methyl ester => Enoylglutaryl-[acp] methyl ester. 3-Hydroxyglutaryl-[acp] methyl ester <=> Enoylglutaryl-[acp] methyl ester + H2O (R10117, EC 4.2.1.59). Catalysed by 3-hydroxyacyl-[acyl-carrier-protein] dehydratase: DaAHT2_0860, DaAHT2_1115, DaAHT2_1119.
5. Enoylglutaryl-[acp] methyl ester => Glutaryl-[acp] methyl ester. Reaction R10118. No gene is listed for this step.
6. Glutaryl-[acp] methyl ester => 3-Ketopimeloyl-[acp] methyl ester. Glutaryl-[acp] methyl ester + Malonyl-[acyl-carrier protein] <=> 3-Ketopimeloyl-[acp] methyl ester + CO2 + Acyl-carrier protein (R10119, EC 2.3.1.179, 2.3.1.41). Catalysed by 3-oxoacyl-[acyl-carrier-protein] synthase I: DaAHT2_1136; 3-oxoacyl-[acyl-carrier-protein] synthase II: DaAHT2_1284, DaAHT2_1113, DaAHT2_1134, DaAHT2_1122.
7. 3-Ketopimeloyl-[acp] methyl ester => 3-Hydroxypimeloyl-[acp] methyl ester. 3-Ketopimeloyl-[acp] methyl ester + NADPH + H+ <=> 3-Hydroxypimeloyl-[acp] methyl ester + NADP+ (R10120, EC 1.1.1.100). Catalysed by 3-oxoacyl-[acyl-carrier protein] reductase: DaAHT2_1286, DaAHT2_1120, DaAHT2_1691.
8. 3-Hydroxypimeloyl-[acp] methyl ester => Enoylpimeloyl-[acp] methyl ester. 3-Hydroxypimeloyl-[acp] methyl ester <=> Enoylpimeloyl-[acp] methyl ester + H2O (R10121, EC 4.2.1.59). Catalysed by 3-hydroxyacyl-[acyl-carrier-protein] dehydratase: DaAHT2_0860, DaAHT2_1115, DaAHT2_1119.
9. Enoylpimeloyl-[acp] methyl ester => Pimeloyl-[acyl-carrier protein] methyl ester. Reaction R10122. No gene is listed for this step.
10. Pimeloyl-[acyl-carrier protein] methyl ester => Pimeloyl-[acyl-carrier protein]. Reaction R09725. No gene is listed for this step.

Further reactions:
  8-Amino-7-(carboxyamino)nonanoate => Dethiobiotin. 8-Amino-7-(carboxyamino)nonanoate + ATP <=> Dethiobiotin + ADP + Orthophosphate (R12934, EC 6.3.3.3). Catalysed by dethiobiotin synthetase: DaAHT2_2228.
  Biotin => Biotinyl-5'-AMP. ATP + Biotin <=> Diphosphate + Biotinyl-5'-AMP (R01074, EC 6.3.4.15). Catalysed by BirA family transcriptional regulator, biotin operon repressor / biotin---[acetyl-CoA-carboxylase] ligase: DaAHT2_2450, DaAHT2_0465.
  Biotinyl-5'-AMP => Holo-[carboxylase]. Biotinyl-5'-AMP + Apo-[carboxylase] <=> AMP + Holo-[carboxylase] (R05145, EC 6.3.4.15). Catalysed by BirA family transcriptional regulator, biotin operon repressor / biotin---[acetyl-CoA-carboxylase] ligase: DaAHT2_2450, DaAHT2_0465.

Modules complete in this genome:
  Biotin biosynthesis, pimeloyl-ACP/CoA => biotin (M00123)
